Iron-sulfur cluster biosynthesis in Pseudomonas vranovensis

Class: Cofactor biosynthesis. Proteins placed by automatic annotation (unreviewed entries).

Member: cysteine desulfurase (EC 2.8.1.7). Genes: iscS (BHU25_00475, A0A423E0C1)
  (sulfur carrier)-H + L-cysteine = (sulfur carrier)-SH + L-alanine [RHEA:43892]
